L-serine biosynthesis in Streptomyces himastatinicus ATCC 53653

Class: Amino-acid biosynthesis. Proteins placed by automatic annotation (unreviewed entries).

Sub-pathway: L-serine from 3-phospho-D-glycerate
Step 1 of 3: phosphoglycerate dehydrogenase (EC 1.1.1.95); 2-oxoglutarate reductase (EC 1.1.1.399). Genes: SSOG_02711 (D9WCR8), SSOG_07320 (D9WIV3)
  (2R)-3-phosphoglycerate + NAD(+) = 3-phosphooxypyruvate + NADH + H(+) [RHEA:12641]
  (R)-2-hydroxyglutarate + NAD(+) = 2-oxoglutarate + NADH + H(+) [RHEA:49612]
Step 2 of 3: phosphoserine transaminase (EC 2.6.1.52). Genes: serC (SSOG_04935, D9WEK6)
  O-phospho-L-serine + 2-oxoglutarate = 3-phosphooxypyruvate + L-glutamate [RHEA:14329]
  4-(phosphooxy)-L-threonine + 2-oxoglutarate = (R)-3-hydroxy-2-oxo-4-phosphooxybutanoate + L-glutamate [RHEA:16573]
Step 3 of 3: phosphoserine phosphatase (EC 3.1.3.3). Genes: SSOG_06901 (D9WDI0)
  O-phospho-L-serine + H2O = L-serine + phosphate [RHEA:21208]
  O-phospho-D-serine + H2O = D-serine + phosphate [RHEA:24873]
